Organism: Zea mays
Source: MapMan bin assignment (PLAZA 5.0)

Genes assigned to this bin (2):
- LOC103654570 (DEAD/DEAH box RNA helicase family protein)
- Zm00001eb384980

MapMan bin: Cell cycle organisation > mitosis and meiosis > meiotic recombination > meiotic crossover > FANCM-MHF DNA remodeling complex > DNA translocase component FANCM
Identifier: 13.3.5.5.4.1
Parent bin: Cell cycle organisation > mitosis and meiosis > meiotic recombination > meiotic crossover > FANCM-MHF DNA remodeling complex
